Translation factors in Actinopolymorpha singaporensis DSM 22024

Genome GCF_900104745.1 (Actinomycetota); 12 of 21 orthologous groups present.

- TufA, Translation elongation factor EF-Tu, a GTPase (COG0050): BLU27_RS13460 (WP_092653801.1, 398 aa)
- Pth, Peptidyl-tRNA hydrolase (COG0193; EC 3.1.1.29): BLU27_RS00165 (WP_092649410.1, 198 aa)
- PrfA, Protein chain release factor RF1 (COG0216): BLU27_RS27185 (WP_092656480.1, 360 aa)
- Efp, Translation elongation factor P (EF-P)/translation initiation factor 5A (eIF-5A) (COG0231): BLU27_RS20095 (WP_092655210.1, 185 aa)
- Tsf, Translation elongation factor EF-Ts (COG0264): BLU27_RS25675 (WP_092656165.1, 273 aa)
- InfC, Translation initiation factor IF-3 (COG0290): BLU27_RS21395 (WP_092655462.1, 215 aa)
- InfA, Translation initiation factor IF-1 (COG0361): BLU27_RS13590 (WP_092653844.1, 73 aa)
- FusA, Translation elongation factor EF-G, a GTPase (COG0480): BLU27_RS09590 (WP_092657465.1, 661 aa), BLU27_RS13455 (WP_092653799.1, 701 aa), BLU27_RS19880 (WP_092655175.1, 722 aa), BLU27_RS20885 (WP_092655347.1, 672 aa)
- InfB, Translation initiation factor IF-2, a GTPase (COG0532): BLU27_RS25465 (WP_092656136.1, 1034 aa)
- PrfB, Protein chain release factor PrfB (COG1186): BLU27_RS14825 (WP_172804953.1, 373 aa), BLU27_RS21945 (WP_197681959.1, 136 aa)
- eRF1, Peptide chain release factor 1 (eRF1) (COG1503): BLU27_RS09715 (WP_092652558.1, 393 aa), BLU27_RS20680 (WP_157728727.1, 386 aa)
- SelB, Selenocysteine-specific translation elongation factor SelB (COG3276): BLU27_RS03065 (WP_092650368.1, 625 aa)
Not found in this genome: SUI1 (COG0023), SUI2 (COG1093), GCD2 (COG1184), GCD7 (COG1601), TIF6 (COG1976), EFB1 (COG2092), PrfC (COG4108), TEF1 (COG5256), GCD11 (COG5257)
